A KEGG organism pathway
Organism: Mycolicibacterium helvum (Prokaryotes > Bacteria > Actinomycetota > Mycolicibacterium)
Derived from the reference map by orthology, which does not show that the pathway is active here.

## Reactions
  1,2-Dichloroethane => 2-Chloroethanol. 1,2-Dichloroethane + H2O <=> 2-Chloroethanol + Hydrochloric acid (R05284, EC 3.8.1.5). Catalysed by haloalkane dehalogenase: MHEL_25410.
  Chloroacetaldehyde => Chloroacetic acid. Chloroacetaldehyde + NAD+ + H2O <=> Chloroacetic acid + NADH + H+ (R05286, EC 1.2.1.3). Catalysed by aldehyde dehydrogenase (NAD+): MHEL_05350, MHEL_18880, MHEL_20180, MHEL_28890, MHEL_29990, MHEL_33130, MHEL_39600, MHEL_43710, MHEL_50020, MHEL_53070, MHEL_53960, MHEL_59630.
  Chloroacetic acid => Glycolate. Chloroacetic acid + H2O <=> Glycolate + Hydrochloric acid (R05287, EC 3.8.1.2). Catalysed by 2-haloacid dehalogenase: MHEL_08330, MHEL_20140.
  trans-1,3-Dichloropropene => trans-3-Chloro-2-propene-1-ol. trans-1,3-Dichloropropene + H2O <=> trans-3-Chloro-2-propene-1-ol + Hydrochloric acid (R05367, EC 3.8.1.5). Catalysed by haloalkane dehalogenase: MHEL_25410.
  trans-3-Chloro-2-propene-1-ol => trans-3-Chloroallyl aldehyde. trans-3-Chloro-2-propene-1-ol + NAD+ <=> trans-3-Chloroallyl aldehyde + NADH + H+ (R05233, EC 1.1.1.1). Catalysed by S-(hydroxymethyl)glutathione dehydrogenase / alcohol dehydrogenase: MHEL_28820, MHEL_37500; alcohol dehydrogenase, propanol-preferring: MHEL_34030, MHEL_52630, adhA (MHEL_53140).
  trans-3-Chloroallyl aldehyde => trans-3-Chloroacrylic acid. trans-3-Chloroallyl aldehyde + H2O <=> trans-3-Chloroacrylic acid + 2 H+ (R05237, EC 1.2.1.3). Catalysed by aldehyde dehydrogenase (NAD+): MHEL_05350, MHEL_18880, MHEL_20180, MHEL_28890, MHEL_29990, MHEL_33130, MHEL_39600, MHEL_43710, MHEL_50020, MHEL_53070, MHEL_53960, MHEL_59630.
  cis-1,3-Dichloropropene => cis-3-Chloro-2-propene-1-ol. cis-1,3-Dichloropropene + H2O <=> cis-3-Chloro-2-propene-1-ol + Hydrochloric acid (R05368, EC 3.8.1.5). Catalysed by haloalkane dehalogenase: MHEL_25410.
  cis-3-Chloro-2-propene-1-ol => cis-3-Chloroallyl aldehyde. cis-3-Chloro-2-propene-1-ol + NAD+ <=> cis-3-Chloroallyl aldehyde + NADH + H+ (R05234, EC 1.1.1.1). Catalysed by S-(hydroxymethyl)glutathione dehydrogenase / alcohol dehydrogenase: MHEL_28820, MHEL_37500; alcohol dehydrogenase, propanol-preferring: MHEL_34030, MHEL_52630, adhA.
  cis-3-Chloroallyl aldehyde => cis-3-Chloroacrylic acid. cis-3-Chloroallyl aldehyde + H2O <=> cis-3-Chloroacrylic acid + 2 H+ (R05238, EC 1.2.1.3). Catalysed by aldehyde dehydrogenase (NAD+): MHEL_05350, MHEL_18880, MHEL_20180, MHEL_28890, MHEL_29990, MHEL_33130, MHEL_39600, MHEL_43710, MHEL_50020, MHEL_53070, MHEL_53960, MHEL_59630.
  Ethylene => Ethylene oxide. Ethylene + Oxygen + NADH + H+ <=> Ethylene oxide + NAD+ + H2O (R05444, EC 1.14.13.69). Catalysed by alkene monooxygenase coupling protein: MHEL_18740.
  Vinyl chloride => Chloroethylene oxide. Vinyl chloride + NADH + H+ + Oxygen <=> Chloroethylene oxide + NAD+ + H2O (R11901, EC 1.14.13.69). Catalysed by alkene monooxygenase coupling protein: MHEL_18740.

The pathway described above: Chloroalkane and chloroalkene degradation - Mycolicibacterium helvum
KEGG pathway mhev00625
Class: Metabolism > Xenobiotics biodegradation and metabolism
